Cyanoamino acid metabolism - Neisseria canis
KEGG pathway nci00460
Organism: Neisseria canis (Prokaryotes > Bacteria > Betaproteobacteria > Neisseria)
The steps and any description are KEGG's general ones. This genome's genes are matched to them by orthology.
Class: Metabolism > Metabolism of other amino acids

Reactions:
- L-Asparagine => L-Aspartate. L-Asparagine + H2O <=> L-Aspartate + Ammonia (R00485, EC 3.5.1.1). Catalysed by L-asparaginase: ansA (NCTC10296_01453).
- 3-Cyano-L-alanine => gamma-Glutamyl-beta-cyanoalanine. 3-Cyano-L-alanine + L-Glutamate <=> gamma-Glutamyl-beta-cyanoalanine + H2O (R03970, EC 2.3.2.2). Catalysed by gamma-glutamyltranspeptidase / glutathione hydrolase: ggt (NCTC10296_00659).
- 3-Aminopropiononitrile => gamma-Glutamyl-beta-aminopropiononitrile. 3-Aminopropiononitrile + L-Glutamate <=> gamma-Glutamyl-beta-aminopropiononitrile + H2O (R03971, EC 2.3.2.2). Catalysed by gamma-glutamyltranspeptidase / glutathione hydrolase: ggt.
- Glycine <=> L-Serine. 5,10-Methylenetetrahydrofolate + Glycine + H2O <=> Tetrahydrofolate + L-Serine (R00945, EC 2.1.2.1). Catalysed by glycine hydroxymethyltransferase: glyA (NCTC10296_01838).
